Organism: Botryosphaeria dothidea. Proteins placed by automatic annotation (unreviewed entries).

Sub-pathway: L-ornithine and urea from L-arginine
Step 1 of 1: arginase (EC 3.5.3.1). Genes: GTA08_BOTSDO10575 (A0A8H4IGY4)
  L-arginine + H2O = urea + L-ornithine [RHEA:20569]

Pathway: urea cycle (nitrogen metabolism) in Botryosphaeria dothidea.
